Urea degradation in Aquitalea aquatica

Class: Nitrogen metabolism. Proteins placed by automatic annotation (unreviewed entries).

Sub-pathway: CO(2) and NH(3) from urea (urease route)
Step 1 of 1: urease (EC 3.5.1.5). Genes: ureB (H2Z84_09145, A0A838XZD1), ureA (H2Z84_09140, A0A838Y7I8), ureC (H2Z84_09150, A0A838YD31)
  urea + 2 H2O + H(+) = hydrogencarbonate + 2 NH4(+) [RHEA:20557]
